(R)-pantothenate biosynthesis in Luteimonas granuli

Class: Cofactor biosynthesis. Proteins placed by automatic annotation (unreviewed entries).

Sub-pathway: (R)-pantoate from 3-methyl-2-oxobutanoate
Step 1 of 2: 3-methyl-2-oxobutanoate hydroxymethyltransferase (EC 2.1.2.11). Genes: panB (FPZ22_02565, A0A518N1Z5)
  (6R)-5,10-methylene-5,6,7,8-tetrahydrofolate + 3-methyl-2-oxobutanoate + H2O = 2-dehydropantoate + (6S)-5,6,7,8-tetrahydrofolate [RHEA:11824]

Sub-pathway: beta-alanine from L-aspartate
Step 1 of 1: aspartate 1-decarboxylase (EC 4.1.1.11). Genes: panD (FPZ22_02555, A0A518N1W2)
  L-aspartate + H(+) = beta-alanine + CO2 [RHEA:19497]

Sub-pathway: (R)-pantothenate from (R)-pantoate and beta-alanine
Step 1 of 1: pantoate--beta-alanine ligase (AMP-forming) (EC 6.3.2.1). Genes: panC (FPZ22_02560, A0A518N1W3)
  (R)-pantoate + beta-alanine + ATP = (R)-pantothenate + AMP + diphosphate + H(+) [RHEA:10912]
